Gluconeogenesis in Radiobacillus deserti

Class: Carbohydrate biosynthesis. Proteins placed by automatic annotation (unreviewed entries).

Member: glucose-6-phosphate isomerase (EC 5.3.1.9). Genes: pgi (FN924_12605, A0A516KHU1)
  alpha-D-glucose 6-phosphate = beta-D-fructose 6-phosphate [RHEA:11816]
Member: triose-phosphate isomerase (EC 5.3.1.1). Genes: tpiA (FN924_14045, A0A516KII1)
  D-glyceraldehyde 3-phosphate = dihydroxyacetone phosphate [RHEA:18585]
Member: phosphoenolpyruvate carboxykinase (ATP) (EC 4.1.1.49). Genes: pckA (FN924_06985, A0A516KL57)
  oxaloacetate + ATP = phosphoenolpyruvate + ADP + CO2 [RHEA:18617]
Member: L-serine ammonia-lyase (EC 4.3.1.17). Genes: sdaAB (FN924_08140, A0A516KFI3)
  L-serine = pyruvate + NH4(+) [RHEA:19169]
